Organism: Mus musculus (translated from human by orthology)
Evidence: text mining, prediction, high-throughput screens or automatic expansion of pathway diagrams; not curated as such by hand

Text-mined or predicted regulation:
- Atm (Serine-protein kinase ATM) acts on [this gene product] [NetworKIN; PMID 17570479]
- Prkdc (DNA-dependent protein kinase catalytic subunit) acts on [this gene product] [NetworKIN; PMID 17570479]
- Rps6ka3 (Ribosomal protein S6 kinase alpha-3) acts on [this gene product] [NetworKIN; PMID 17570479]
- Transcription factors without a cited paper, each regulates transcription of [this gene product]: Cebpa, Ctcf, Egr1, Hnf4a, Prdm14, Runx1, Stat1 [PAZAR, DoRothEA confidence D]
- Phosphorylation at Ser434 by Atm [KEA; PMID 17570479]; Prkcb [KEA; PMID 17570479]; Prkdc [KEA; PMID 17570479]; Rps6ka3 [KEA; PMID 17570479]

Target: Gabrb2
Identifier: P63137
Protein name: Gamma-aminobutyric acid receptor subunit beta-2